One subsystem of EMBL GEMs Paenibacillus taiwanensis DSM 18679, a genome-scale metabolic model of Paenibacillus taiwanensis DSM 18679: 3 reactions and 2 genes.
The model file names no subsystems; reactions are grouped by the subsystem or pathway that their identifiers have in BiGG, VMH, KEGG or MetaCyc, so a group may be only a fragment of its pathway.

reaction | equation | compartment | EC | gene rule | PMID
D Fructose 1 phosphate D glyceraldehyde 3 phosphate lyase | D-Fructose 1-phosphate <=> Dihydroxyacetone phosphate + D-Glyceraldehyde | cytosol | 4.1.2.13 | WP_028543365.1 | -
Mannose 1 phosphate guanylyltransferase | GTP + H+ + D-Mannose 1-phosphate => GDP-D-mannose + Diphosphate | cytosol | 2.7.7.13 | WP_028546025.1 | -
D sorbitol dehydrogenase  D fructose producing | NAD+ + D-Sorbitol => D-Fructose + H+ + NADH | cytosol | 1.1.1.15 | - | -

Genes: WP_028543365.1, WP_028546025.1

Subsystem: Fructose and mannose metabolism